One subsystem of EMBL GEMs Chryseobacterium vrystaatense LMG 22846, a genome-scale metabolic model of Chryseobacterium vrystaatense LMG 22846: 21 reactions and 21 genes.
The model file names no subsystems; reactions are grouped by the subsystem or pathway that their identifiers have in BiGG, VMH, KEGG or MetaCyc, so a group may be only a fragment of its pathway.

reaction | equation | compartment | EC | gene rule | PMID
Alcohol dehydrogenase (ethanol, NADP) | Ethanol + NADP+ <=> Acetaldehyde + H+ + NADPH | cytosol | 1.1.1.1, 1.1.1.184, 1.1.1.2 | WP_034749603.1 | -
Enolase | D-Glycerate 2-phosphate <=> H2O + Phosphoenolpyruvate | cytosol | 4.2.1.11 | WP_034738740.1 | -
Pyruvate kinase | ADP + H+ + Phosphoenolpyruvate => ATP + Pyruvate | cytosol | 2.7.1.40 | WP_034746847.1 or WP_034746857.1 | -
L-lactate dehydrogenase | L-Lactate + NAD+ <=> H+ + NADH + Pyruvate | cytosol | 1.1.1.27 | - | -
Glucose-1-phosphatase | D-Glucose 1-phosphate + H2O => D-Glucose + Phosphate | periplasm | 3.1.3.10 | WP_034745216.1 | -
Glycine-cleavage complex | NAD+ + Dihydrolipolprotein => H+ + NADH + Lipoylprotein | cytosol | 1.8.1.4 | WP_034748769.1 | -
Hexokinase (D-glucose:ATP) | ATP + D-Glucose => ADP + D-Glucose 6-phosphate + H+ | cytosol | 2.7.1.2 | WP_034739934.1 or WP_051890751.1 | -
Glucose-6-phosphate isomerase | D-Glucose 6-phosphate <=> D-Fructose 6-phosphate | cytosol | 5.3.1.9 | WP_034751138.1 | -
Fructose 6-phosphate aldolase | D-Fructose 6-phosphate <=> Dihydroxyacetone + Glyceraldehyde 3-phosphate | cytosol | 4.1.2 | - | -
Fructose-bisphosphate aldolase | D-Fructose 1,6-bisphosphate <=> Dihydroxyacetone phosphate + Glyceraldehyde 3-phosphate | cytosol | 4.1.2.13 | WP_034739625.1 | -
Triose-phosphate isomerase | Dihydroxyacetone phosphate <=> Glyceraldehyde 3-phosphate | cytosol | 5.3.1.1 | WP_034739738.1 or WP_034740687.1 | -
Glyceraldehyde-3-phosphate dehydrogenase | Glyceraldehyde 3-phosphate + NAD+ + Phosphate <=> 3-Phospho-D-glyceroyl phosphate + H+ + NADH | cytosol | 1.2.1.59 | WP_034749250.1 | -
Phosphoglycerate kinase | 3-Phospho-D-glycerate + ATP <=> 3-Phospho-D-glyceroyl phosphate + ADP | cytosol | 2.7.2.3 | WP_034739738.1 | -
Phosphofructokinase | ATP + D-Fructose 6-phosphate => ADP + D-Fructose 1,6-bisphosphate + H+ | cytosol | 2.7.1.11 | WP_034749248.1 | -
Fructose-bisphosphatase | D-Fructose 1,6-bisphosphate + H2O => D-Fructose 6-phosphate + Phosphate | cytosol | 3.1.3.11 | WP_034745793.1 | -
Phosphoglycerate mutase | D-Glycerate 2-phosphate <=> 3-Phospho-D-glycerate | cytosol | 5.4.2.12 | WP_034750098.1 or WP_034750884.1 | -
1,4-alpha-glucan branching enzyme (glycogen -> bglycogen) | Glycogen => Branching glycogen | cytosol | 2.4.1.18 | WP_034745222.1 | -
Glycogen debranching enzyme (bglycogen -> glycogen) | Branching glycogen => Glycogen | cytosol | 2.4.1.18 | - | -
Glycogen phosphorylase | Glycogen + Phosphate => D-Glucose 1-phosphate | cytosol | - | WP_034742069.1 or WP_034745222.1 | -
Glucose-1-phosphate adenylyltransferase | ATP + D-Glucose 1-phosphate + H+ => ADPglucose + Diphosphate | cytosol | 2.7.7.27 | WP_034745216.1 | -
Glycogen synthase (ADPGlc) | ADPglucose => ADP + Glycogen + H+ | cytosol | 2.4.1.21 | WP_034738641.1 or WP_051890266.1 | -

Genes: WP_034749603.1, WP_034738740.1, WP_034739625.1, WP_034745793.1, WP_034745216.1, WP_034749250.1, WP_034748769.1, WP_034745222.1, WP_034742069.1, WP_034738641.1, WP_051890266.1, WP_034739934.1, WP_051890751.1, WP_034749248.1, WP_034751138.1, WP_034739738.1, WP_034750098.1, WP_034750884.1, WP_034746847.1, WP_034746857.1, WP_034740687.1

Subsystem: Glycolysis / Gluconeogenesis